A KEGG organism pathway
Organism: Purpureocillium lilacinum (Eukaryotes > Fungi > Ascomycetes > Sordariomycetes)
The steps and any description are KEGG's general ones. This genome's genes are matched to them by orthology.

[Reaction sequence 1]
1) L-Tyrosine => 3-(4-Hydroxyphenyl)pyruvate. L-Tyrosine + 2-Oxoglutarate <=> 3-(4-Hydroxyphenyl)pyruvate + L-Glutamate (R00734, EC 2.6.1.1, 2.6.1.5, 2.6.1.57, 2.6.1.9). Catalysed by histidinol-phosphate aminotransferase: PLICBS_000997 (28882987); aromatic amino acid aminotransferase I / 2-aminoadipate transaminase: PLICBS_006998 (28885438); aspartate aminotransferase, cytoplasmic: PLICBS_000849 (28883154); aspartate aminotransferase, mitochondrial: PLICBS_009225 (28888796). Alternatively: L-Tyrosine + H2O + Oxygen <=> 3-(4-Hydroxyphenyl)pyruvate + Ammonia + Hydrogen peroxide (R00729, EC 1.4.3.2). Catalysed by L-amino-acid oxidase: PLICBS_005307 (28884030), PLICBS_003497 (28888293).
2) 3-(4-Hydroxyphenyl)pyruvate => Homogentisate. 3-(4-Hydroxyphenyl)pyruvate + Oxygen <=> Homogentisate + CO2 (R02521, EC 1.13.11.27). Catalysed by 4-hydroxyphenylpyruvate dioxygenase: PLICBS_008538 (28888977).
3) Homogentisate => 4-Maleylacetoacetate. Homogentisate + Oxygen <=> 4-Maleylacetoacetate (R02519, EC 1.13.11.5). Catalysed by homogentisate 1,2-dioxygenase: PLICBS_001645 (28882318), PLICBS_005977 (28884765).
4) 4-Maleylacetoacetate <=> 4-Fumarylacetoacetate (R03181, EC 5.2.1.2). Catalysed by maleylacetoacetate isomerase: PLICBS_010515 (28891406).
5) 4-Fumarylacetoacetate => Acetoacetate + Fumarate. Acetoacetate + Fumarate <=> 4-Fumarylacetoacetate + H2O (R01364, EC 3.7.1.2). Catalysed by fumarylacetoacetase: PLICBS_010516 (28891405).

[Reaction sequence 2 (genes listed for only part of it)]
1) L-Tyrosine => 3,4-Dihydroxy-L-phenylalanine. L-Tyrosine + Oxygen <=> 3,4-Dihydroxy-L-phenylalanine + H2O (R00731, EC 1.14.18.1). Catalysed by tyrosinase: PLICBS_000498 (28883541), PLICBS_006597 (28892626).
2) 3,4-Dihydroxy-L-phenylalanine => Dopamine. 3,4-Dihydroxy-L-phenylalanine <=> Dopamine + CO2 (R02080, EC 4.1.1.28). Catalysed by aromatic-L-amino-acid/L-tryptophan decarboxylase: PLICBS_001107 (28882866).
3) Dopamine => L-Noradrenaline. Reaction R02535. No gene is listed for this step.
4) L-Noradrenaline => L-Adrenaline. Reaction R02533. No gene is listed for this step.

[Further reactions]
5,6-Dihydroxyindole => Indole-5,6-quinone. 2 5,6-Dihydroxyindole + Oxygen <=> 2 Indole-5,6-quinone + 2 H2O (R04884, EC 1.14.18.1). Catalysed by tyrosinase: PLICBS_000498, PLICBS_006597.
L-Tyrosine => Tyramine. L-Tyrosine <=> Tyramine + CO2 (R00736, EC 4.1.1.28). Catalysed by aromatic-L-amino-acid/L-tryptophan decarboxylase: PLICBS_001107.
Tyramine => 4-Hydroxyphenylacetaldehyde. Tyramine + H2O + Oxygen <=> 4-Hydroxyphenylacetaldehyde + Ammonia + Hydrogen peroxide (R02382, EC 1.4.3.21, 1.4.3.4). Catalysed by monoamine oxidase: PLICBS_004305 (28892019), PLICBS_009840 (28893394); primary-amine oxidase: PLICBS_001779 (28882170), PLICBS_002220 (28886901), PLICBS_003422 (28888217), PLICBS_008805 (28889771).
2,5-Dihydroxybenzoate => Maleylpyruvate. 2,5-Dihydroxybenzoate + Oxygen <=> Maleylpyruvate (R02656, EC 1.13.11.4). Catalysed by gentisate 1,2-dioxygenase: PLICBS_009125 (28888689).
3-Fumarylpyruvate => Pyruvate + Fumarate. 3-Fumarylpyruvate + H2O <=> Fumarate + Pyruvate (R01085, EC 3.7.1.5). Catalysed by acylpyruvate hydrolase: PLICBS_002632 (28887376).
L-Tyrosine => Dopaquinone. 3,4-Dihydroxy-L-phenylalanine + L-Tyrosine + Oxygen <=> Dopaquinone + 3,4-Dihydroxy-L-phenylalanine + H2O (R02078, EC 1.14.18.1). Catalysed by tyrosinase: PLICBS_000498, PLICBS_006597.
2,4-Dihydroxyhept-2-enedioate => Succinate semialdehyde. Succinate semialdehyde + Pyruvate <=> 2,4-Dihydroxyhept-2-enedioate (R01647, EC 4.1.2.52). Catalysed by 4-hydroxy-2-oxoheptanedioate aldolase: PLICBS_007077 (28885523), PLICBS_007398 (28885876).
Succinate semialdehyde => Succinate. Succinate semialdehyde + NAD+ + H2O <=> Succinate + NADH + H+ (R00713, EC 1.2.1.16). Catalysed by succinate-semialdehyde dehydrogenase / glutarate-semialdehyde dehydrogenase: PLICBS_004451 (28891252).
Succinate semialdehyde => Succinate. Succinate semialdehyde + NADP+ + H2O <=> Succinate + NADPH + H+ (R00714, EC 1.2.1.16, 1.2.1.79). Catalysed by succinate-semialdehyde dehydrogenase / glutarate-semialdehyde dehydrogenase: PLICBS_004451.
Dopamine => 3,4-Dihydroxyphenylacetaldehyde. Dopamine + H2O + Oxygen <=> 3,4-Dihydroxyphenylacetaldehyde + Ammonia + Hydrogen peroxide (R04300, EC 1.4.3.21, 1.4.3.4). Catalysed by monoamine oxidase: PLICBS_004305, PLICBS_009840; primary-amine oxidase: PLICBS_001779, PLICBS_002220, PLICBS_003422, PLICBS_008805.
3-Methoxytyramine => 3-Methoxy-4-hydroxyphenylacetaldehyde. 3-Methoxytyramine + H2O + Oxygen <=> 3-Methoxy-4-hydroxyphenylacetaldehyde + Hydrogen peroxide + Ammonia (R04890, EC 1.4.3.4). Catalysed by monoamine oxidase: PLICBS_004305, PLICBS_009840.
L-Noradrenaline => 3,4-Dihydroxymandelaldehyde. L-Noradrenaline + H2O + Oxygen <=> 3,4-Dihydroxymandelaldehyde + Ammonia + Hydrogen peroxide (R02532, EC 1.4.3.4). Catalysed by monoamine oxidase: PLICBS_004305, PLICBS_009840.
L-Normetanephrine => 3-Methoxy-4-hydroxyphenylglycolaldehyde. L-Normetanephrine + H2O + Oxygen <=> 3-Methoxy-4-hydroxyphenylglycolaldehyde + Ammonia + Hydrogen peroxide (R04893, EC 1.4.3.4). Catalysed by monoamine oxidase: PLICBS_004305, PLICBS_009840.
L-Adrenaline => 3,4-Dihydroxymandelaldehyde. L-Adrenaline + H2O + Oxygen <=> 3,4-Dihydroxymandelaldehyde + Methylamine + Hydrogen peroxide (R02919, EC 1.4.3.4). Catalysed by monoamine oxidase: PLICBS_004305, PLICBS_009840.
L-Metanephrine => 3-Methoxy-4-hydroxyphenylglycolaldehyde. L-Metanephrine + H2O + Oxygen <=> 3-Methoxy-4-hydroxyphenylglycolaldehyde + Hydrogen peroxide + Methylamine (R04894, EC 1.4.3.4). Catalysed by monoamine oxidase: PLICBS_004305, PLICBS_009840.
3,4-Dihydroxyphenylethyleneglycol <=> 3,4-Dihydroxymandelaldehyde. 3,4-Dihydroxyphenylethyleneglycol + NAD+ <=> 3,4-Dihydroxymandelaldehyde + NADH + H+ (R04880, EC 1.1.1.1). Catalysed by S-(hydroxymethyl)glutathione dehydrogenase / alcohol dehydrogenase: PLICBS_004867 (28890801); alcohol dehydrogenase, propanol-preferring: PLICBS_009275 (28888853), PLICBS_006587 (28892611), PLICBS_004125 (28893462).

Name of this pathway: Tyrosine metabolism - Purpureocillium lilacinum
KEGG pathway plj00350
Class: Metabolism > Amino acid metabolism

[Modules complete in this genome]
Tyrosine degradation, tyrosine => homogentisate (M00044)
